Organism: Paraburkholderia eburnea. Proteins placed by automatic annotation (unreviewed entries).

Sub-pathway: D-glyceraldehyde 3-phosphate and glycerone phosphate from D-glucose
Step 2 of 4: glucose-6-phosphate isomerase (EC 5.3.1.9). Genes: pgi (B0G62_10351, A0A2S4MFS7)
  alpha-D-glucose 6-phosphate = beta-D-fructose 6-phosphate [RHEA:11816]
Step 4 of 4: fructose-bisphosphate aldolase (EC 4.1.2.13). Genes: B0G62_11496 (A0A2S4M1B5)
  beta-D-fructose 1,6-bisphosphate = D-glyceraldehyde 3-phosphate + dihydroxyacetone phosphate [RHEA:14729]

Sub-pathway: D-glyceraldehyde 3-phosphate from glycerone phosphate
Step 1 of 1: triose-phosphate isomerase (EC 5.3.1.1). Genes: tpiA (B0G62_10140, A0A2S4MLL3)
  D-glyceraldehyde 3-phosphate = dihydroxyacetone phosphate [RHEA:18585]

Sub-pathway: pyruvate from D-glyceraldehyde 3-phosphate
Step 2 of 5: phosphoglycerate kinase (EC 2.7.2.3). Genes: pgk (B0G62_11498, A0A2S4M1C7)
  (2R)-3-phosphoglycerate + ATP = (2R)-3-phospho-glyceroyl phosphate + ADP [RHEA:14801]
Step 3 of 5: phosphoglycerate mutase (2,3-diphosphoglycerate-dependent) (EC 5.4.2.11); phosphoglycerate mutase (2,3-diphosphoglycerate-independent) (EC 5.4.2.12). Genes: gpmA (B0G62_101678, A0A2S4MNF5)
  (2R)-2-phosphoglycerate = (2R)-3-phosphoglycerate [RHEA:15901]
Step 4 of 5: phosphopyruvate hydratase (EC 4.2.1.11). Genes: eno (B0G62_10630, A0A2S4MA63), eno (B0G62_103365, A0A2S4MGN1)
  (2R)-2-phosphoglycerate = phosphoenolpyruvate + H2O [RHEA:10164]
Step 5 of 5: pyruvate kinase (EC 2.7.1.40). Genes: B0G62_11497 (A0A2S4M1B1)
  pyruvate + ATP = phosphoenolpyruvate + ADP + H(+) [RHEA:18157]

Not placed at a step:
Other members. Genes: B0G62_102714 (A0A2S4MK13)

Pathway: glycolysis (carbohydrate degradation) in Paraburkholderia eburnea.
